EMBL GEMs Ventosimonas gracilis CV58: genome-scale metabolic model of Ventosimonas gracilis CV58
Built automatically with CarveMe from the RefSeq genome (Machado et al. 2018, PMID 30192979).

The model has 1359 reactions, 1042 metabolites and 684 genes. Metabolites by compartment: cytosol 762, periplasm 169, extracellular space 111.
The model file names no subsystems; reactions are grouped by the subsystem or pathway that their identifiers have in BiGG, VMH, KEGG or MetaCyc, so a group may be only a fragment of its pathway.

Subsystems (reactions, genes):
- Cell Envelope Biosynthesis: 129, 41
- Exchange and demand reactions: 114, 0
- Glycerophospholipid metabolism: 110, 15
- Cofactor and Prosthetic Group Biosynthesis: 109, 101
- Transport, Inner Membrane: 101, 62
- Nucleotide Salvage Pathway: 71, 32
- Transport, Outer Membrane Porin: 61, 6
- Alternate Carbon Metabolism: 42, 32
- Transport: 42, 30
- Lipopolysaccharide Biosynthesis / Recycling: 38, 21
- Membrane Lipid Metabolism: 37, 23
- Arginine and proline metabolism: 32, 35
- Murein Recycling: 27, 17
- Transport, extracellular: 25, 14
- PHAs Metabolism: 24, 2
- Inorganic Ion Transport and Metabolism: 23, 21
- Purine and Pyrimidine Biosynthesis: 20, 20
- Oxidative Phosphorylation: 20, 49
- Valine, leucine, and isoleucine metabolism: 18, 11
- Tyrosine, Tryptophan, and Phenylalanine Metabolism: 18, 19
- Lysine metabolism: 16, 11
- Histidine metabolism: 16, 18
- Glycolysis / Gluconeogenesis: 13, 16
- Cysteine Metabolism: 12, 17
- Methionine Metabolism: 12, 14
- Murein Biosynthesis: 12, 9
- Citric Acid Cycle: 11, 15
- Reactions with no subsystem: 11, 7
- Threonine and Lysine Metabolism: 11, 14
- Transport, Outer Membrane: 10, 7
- Folate Metabolism: 9, 11
- Pyruvate metabolism: 8, 8
- Alanine and Aspartate Metabolism: 8, 12
- 4 hydroxyphenylacetate catabolism: 7, 2
- Glycine and Serine Metabolism: 7, 10
- Pentose phosphate pathway: 7, 5
- Carbohydrates and related molecules: 6, 3
- Vitamins and Cofactor Biosynthesis: 5, 3
- Methylglyoxal Metabolism: 5, 5
- Aromatic Compound degradation: 5, 1
- Anaplerotic Reactions: 5, 5
- Nitrogen metabolism: 4, 2
- Amino Acid Metabolism: 4, 4
- Glutamate metabolism: 4, 7
- Sulfur metabolism: 4, 2
- NAD Metabolism: 4, 2
- Glycolysis: 3, 1
- TCA cycle: 3, 3
- Glycine, serine and threonine metabolism: 3, 3
- Butanoate metabolism: 3, 2
- Folate biosynthesis: 3, 2
- Phosphate and sulfur: 3, 1
- Glyoxylate Metabolism: 3, 3
- Lipids: 2, 1
- Fatty Acid Degradation: 2, 1
- Propanoate metabolism: 2, 1
- Nucleotide Metabolism: 2, 1
- Other Amino Acid Metabolism: 2, 3
- Alternate Carbon and Nitrogen source, Amines and Polyamines Metabolism: 2, 2
- Membrane bioenergetics: 2, 0
- Purine metabolism: 2, 0
- Pyrimidine catabolism: 2, 1
- Riboflavin metabolism: 2, 3
- Central Metabolism: 2, 3
- Galactose metabolism: 2, 0
- Glyoxylate and dicarboxylate metabolism: 2, 1
- Amino acids and related molecules: 2, 3
- Biomass and maintenance functions: 2, 3
- Gluconeogenesis: 2, 2
- Fatty Acid Metabolism: 2, 0
- Nucleotides and nucleic acids: 1, 0
- Transport of unknown mechanism: 1, 0
- Thiamine metabolism: 1, 0
- Coenzymes and prosthetic groups: 1, 0
- IMP Biosynthesis: 1, 2
- Redox Metabolism: 1, 1
- ATP-driven transport: 1, 0
- Transport, ABC system: 1, 0
- Pyrimidine metabolism: 1, 1
- Valine, leucine and isoleucine degradation: 1, 0
- Glycerolipid metabolism: 1, 1
- Calvin cycle/Pentose phosphate pathway: 1, 1
- Glutathione metabolism: 1, 1
- Tyrosine metabolism: 1, 1
- Glycine, serine, alanine, and threonine metabolism: 1, 1
- Anaplerotic Pathway: 1, 0
- Polyprenyl Metabolism: 1, 1
- Inositol phosphate metabolism: 1, 0
- Other: 1, 0
- Photorespiration/Glyoxylate Degredation: 1, 1
- Respiration: 1, 1
- Nucleotides: 1, 2
- Lipopolysaccharide biosynthesis: 1, 1
- Cofactor and Prosthetic Group Metabolism: 1, 3
- Tryptophan metabolism: 1, 2
- Aminosugar metabolism: 1, 1
- Aromatic Compounds Degradation, Toluene Pathway: 1, 2

Biomass reaction Biomass reaction: 0.000215957 10-Formyltetrahydrofolate + 0.497466 L-Alanine + 0.000215957 S-Adenosyl-L-methionine + 0.286451 L-Arginine + 0.233442 L-Asparagine + 0.233442 L-Aspartate + 52.4155 ATP + 0.00504062 Calcium + 0.00504062 Chloride + 0.000557809 Coenzyme A + 9.68419e-05 Co2+ + 0.129292 CTP + 0.000686609 Cu2+ + 0.0886878 L-Cysteine + 0.0253397 DATP + 0.0261638 DCTP + 0.0261638 DGTP + 0.0253397 DTTP + 0.000215957 Flavin adenine dinucleotide oxidized + 0.00650293 Fe2+ + 0.00756142 Fe3+ + 0.254849 L-Glutamine + 0.254849 L-Glutamate + 0.59329 Glycine + 0.208303 GTP + 47.0666 H2O + 0.0917461 L-Histidine + 0.281354 L-Isoleucine + 0.189029 Potassium + 0.436303 L-Leucine + 0.332324 L-Lysine + 0.148832 L-Methionine + 0.00840103 Magnesium + 0.000215957 5,10-Methylenetetrahydrofolate + 0.000669178 Mn2+ + 9.68419e-05 Menaquinol 8 + 0.00177318 Nicotinamide adenine dinucleotide + 0.000432883 Nicotinamide adenine dinucleotide phosphate + 0.179414 L-Phenylalanine + 0.214074 L-Proline + 0.000215957 Pyridoxal 5'-phosphate + 0.000215957 Riboflavin + 0.208977 L-Serine + 0.004201 Sulfate + 0.000215957 5,6,7,8-Tetrahydrofolate + 0.000215957 Thiamine diphosphate + 0.245675 L-Threonine + 0.0550478 L-Tryptophan + 0.133541 L-Tyrosine + 0.0968419 Undecaprenyl-diphospho-N-acetylmuramoyl-(N-acetylglucosamine)-L-ala-D-glu-meso-2,6-diaminopimeloyl-D-ala-D-ala + 0.139553 UTP + 0.409798 L-Valine + 0.000330231 Zinc => 52.2462 ADP + 52.2462 H+ + 52.242 Phosphate + 0.749462 Diphosphate